NAD(+) biosynthesis in Tieghemostelium lacteum

Class: Cofactor biosynthesis. Proteins placed by automatic annotation (unreviewed entries).

Sub-pathway: nicotinate D-ribonucleotide from nicotinate
Step 1 of 1: nicotinate phosphoribosyltransferase (EC 6.3.4.21). Genes: DLAC_08779 (A0A151Z8A7)
  5-phospho-alpha-D-ribose 1-diphosphate + nicotinate + ATP + H2O = nicotinate beta-D-ribonucleotide + ADP + phosphate + diphosphate [RHEA:36163]

Sub-pathway: quinolinate from L-kynurenine
Step 1 of 3: kynurenine 3-monooxygenase (EC 1.14.13.9). Genes: KMO (DLAC_10993, A0A151Z2X4)
  L-kynurenine + NADPH + O2 + H(+) = 3-hydroxy-L-kynurenine + NADP(+) + H2O [RHEA:20545]
Step 2 of 3: kynureninase (EC 3.7.1.3). Genes: KYNU (DLAC_04166, A0A151ZSE9)
  L-kynurenine + H2O = anthranilate + L-alanine + H(+) [RHEA:16813]
  3-hydroxy-L-kynurenine + H2O = 3-hydroxyanthranilate + L-alanine + H(+) [RHEA:25143]
Step 3 of 3: 3-hydroxyanthranilate 3,4-dioxygenase (EC 1.13.11.6). Genes: DLAC_03760 (A0A152A0N1)
  3-hydroxyanthranilate + O2 = (2Z,4Z)-2-amino-3-carboxymuconate 6-semialdehyde [RHEA:17953]

Sub-pathway: nicotinate D-ribonucleotide from quinolinate
Step 1 of 1: nicotinate-nucleotide diphosphorylase (carboxylating) (EC 2.4.2.19). Genes: DLAC_10004 (A0A151Z5W0)
  nicotinate beta-D-ribonucleotide + CO2 + diphosphate = quinolinate + 5-phospho-alpha-D-ribose 1-diphosphate + 2 H(+) [RHEA:12733]

Sub-pathway: deamido-NAD(+) from nicotinate D-ribonucleotide
Step 1 of 1: nicotinate-nucleotide adenylyltransferase (EC 2.7.7.18); nicotinamide-nucleotide adenylyltransferase (EC 2.7.7.1). Genes: DLAC_11788 (A0A151Z752)
  nicotinate beta-D-ribonucleotide + ATP + H(+) = deamido-NAD(+) + diphosphate [RHEA:22860]
  beta-nicotinamide D-ribonucleotide + ATP + H(+) = diphosphate + NAD(+) [RHEA:21360]

Sub-pathway: NAD(+) from deamido-NAD(+) (L-Gln route)
Step 1 of 1: NAD(+) synthase (glutamine-hydrolyzing) (EC 6.3.5.1). Genes: DLAC_09618 (A0A151Z6R6)
  deamido-NAD(+) + L-glutamine + ATP + H2O = L-glutamate + AMP + diphosphate + NAD(+) + H(+) [RHEA:24384]
